# Pag.B08G001260.1.v3.1
Organism: Populus alba x Populus glandulosa

Receptors in cell-cell communication lists:
- Pag.A01G001508.1.v3.1: listed by PlantPhoneDB; from orthologs
- Pag.B01G001409.1.v3.1: listed by PlantPhoneDB; from orthologs
- Pag.B03G001546.1.v3.1: listed by PlantPhoneDB; from orthologs